# RNA processing > RNA modification > tRNA methylation > TRM8-TRM82 tRNA guanosine-methyltransferase complex > component TRM8

Organism: Olea europaea
Source: MapMan bin assignment (PLAZA 5.0)

Genes assigned to this bin (1):
- Oeu056039.1

Identifier: 16.5.7.3.1
Parent bin: RNA processing > RNA modification > tRNA methylation > TRM8-TRM82 tRNA guanosine-methyltransferase complex
